Nutrient uptake > metal homeostasis > iron > chelation-based strategy uptake
Zoysia japonica ssp. nagirizaki, MapMan bin assignment (PLAZA 5.0)

Identifier: 25.4.2.2
Parent bin: Nutrient uptake > metal homeostasis > iron
Child terms with annotated genes: Nutrient uptake > metal homeostasis > iron > chelation-based strategy uptake > phytosiderophore biosynthesis (7); Nutrient uptake > metal homeostasis > iron > chelation-based strategy uptake > ferric cation-chelator transporter (YSL) (14)

Nutrient uptake > metal homeostasis > iron > chelation-based strategy uptake > phytosiderophore biosynthesis (7):
Zjn_sc00001.1.g00310.1.am.mk, Zjn_sc00002.1.g03990.1.am.mk, Zjn_sc00002.1.g08980.1.sm.mk, Zjn_sc00030.1.g03220.1.am.mk, Zjn_sc00044.1.g05240.1.sm.mk, Zjn_sc00090.1.g01130.1.am.mk, Zjn_sc00432.1.g00010.1.am.mkhc

Nutrient uptake > metal homeostasis > iron > chelation-based strategy uptake > ferric cation-chelator transporter (YSL) (14):
Zjn_sc00004.1.g06090.1.sm.mkhc, Zjn_sc00004.1.g09790.1.sm.mk, Zjn_sc00007.1.g10690.1.sm.mkhc, Zjn_sc00007.1.g11590.1.sm.mkhc, Zjn_sc00023.1.g06430.1.sm.mk, Zjn_sc00040.1.g04150.1.sm.mk, Zjn_sc00056.1.g02740.1.sm.mkhc, Zjn_sc00056.1.g02760.1.sm.mkhc, Zjn_sc00056.1.g02770.1.am.mkhc, Zjn_sc00056.1.g03730.1.sm.mkhc, Zjn_sc00090.1.g00660.1.am.mkhc, Zjn_sc00127.1.g00320.1.am.mk, Zjn_sc00155.1.g00630.1.sm.mk, Zjn_sc02269.1.g00010.1.sm.mk
